Protein ubiquitination in Agelaius phoeniceus

Class: Protein modification. Proteins placed by automatic annotation (unreviewed entries).

Member: small monomeric GTPase (EC 3.6.5.2). Genes: Rab40c (AGEPHO_R12196, A0A7K7JLL9)
  GTP + H2O = GDP + phosphate + H(+) [RHEA:19669]
Other members. Genes: March11 (AGEPHO_R00105, A0A7K7JD65), Asb7 (AGEPHO_R01971, A0A7K7JDT6), Rnf182_0 (AGEPHO_R02330, A0A7K7JEU1), Sh3rf1 (AGEPHO_R13456, A0A7K7JEZ4), Mylip (AGEPHO_R07829, A0A7K7JF27), Siah3 (AGEPHO_R00639, A0A7K7JFM3), Spsb4 (AGEPHO_R00273, A0A7K7JG34), Trip12 (AGEPHO_R00263, A0A7K7JG43), Cbll1 (AGEPHO_R07457, A0A7K7JH69), Asb4 (AGEPHO_R02162, A0A7K7JHB0), Ltn1_0 (AGEPHO_R03848, A0A7K7JHB7), Ltn1_1 (AGEPHO_R03849, A0A7K7JHH0), Cul1 (AGEPHO_R03058, A0A7K7JHI3), Hecw1 (AGEPHO_R03049, A0A7K7JHZ4), Cul2 (AGEPHO_R10456, A0A7K7JJ28), Cul3 (AGEPHO_R00265, A0A7K7JJ76), Fbxo25 (AGEPHO_R05017, A0A7K7JJE7), Socs6 (AGEPHO_R01259, A0A7K7JK52), Asb11 (AGEPHO_R09400, A0A7K7JM67), Tulp4 (AGEPHO_R08975, A0A7K7JMH4), Fbxo5 (AGEPHO_R06320, A0A7K7JMP7), Prkn (AGEPHO_R00711, A0A7K7JN45), Asb3 (AGEPHO_R02117, A0A7K7JNH1), Asb9 (AGEPHO_R09393, A0A7K7JNN7), Asb18 (AGEPHO_R09984, A0A7K7JNS5), Rnf43 (AGEPHO_R13822, A0A7K7JNZ6), Anapc2 (AGEPHO_R08404, A0A7K7JP40), Rnf138 (AGEPHO_R04861, A0A7K7JPT9), Fbxo32 (AGEPHO_R03625, A0A7K7JQN5), Traf6 (AGEPHO_R00676, A0A7K7JQS5), Znrf3 (AGEPHO_R09360, A0A7K7JR23), Klhl15 (AGEPHO_R06249, A0A7K7JR30), Anapc16 (AGEPHO_R02741, A0A7K7JR56), Fbxo45 (AGEPHO_R13378, A0A7K7JRF2), Dtx3l_0 (AGEPHO_R07930, A0A7K7JRK3), Ifi35_1 (AGEPHO_R15757, A0A7K7JRU5), Neurl2 (AGEPHO_R07387, A0A7K7JSB4), Asb12 (AGEPHO_R02780, A0A7K7JSN5), Kctd21 (AGEPHO_R03806, A0A7K7JSS2), Prpf19 (AGEPHO_R11012, A0A7K7JSX7), Rnf182_1 (AGEPHO_R13761, A0A7K7JT26), Ddb1 (AGEPHO_R11014, A0A7K7JTM8), Klhl22 (AGEPHO_R14436, A0A7K7JU37), Asb1 (AGEPHO_R06959, A0A7K7JU60), Sh3rf3 (AGEPHO_R03545, A0A7K7JUG1), Uhrf1 (AGEPHO_R05316, A0A7K7JVU9), Rnf2 (AGEPHO_R12248, A0A7K7JW78), Dtx2 (AGEPHO_R04748, A0A7K7JWE2), Cbl (AGEPHO_R14505, A0A7K7JWH8), Asb14 (AGEPHO_R11817, A0A7K7JWI1), Socs4 (AGEPHO_R09722, A0A7K7JXA6), Wsb1 (AGEPHO_R07987, A0A7K7JXM6), Socs1_1 (AGEPHO_R03733, A0A7K7JYE0), Hectd1 (AGEPHO_R08093, A0A7K7JYM5), Rnf114 (AGEPHO_R13017, A0A7K7JZG8), Dtx3l_1 (AGEPHO_R06260, A0A7K7JZN1), Nedd4l (AGEPHO_R08384, A0A7K7JZT8), Cish (AGEPHO_R14703, A0A7K7K0A1), Klhl25 (AGEPHO_R14502, A0A7K7K0R8), Asb10 (AGEPHO_R00650, A0A7K7K1K2), Dcaf13 (AGEPHO_R14250, A0A7K7K1T1), Siah2 (AGEPHO_R08987, A0A7K7K249), Nedd4 (AGEPHO_R00179, A0A7K7K3J2), March4 (AGEPHO_R03797, A0A7K7K3K0), Rnf146 (AGEPHO_R06530, A0A7K7K3K8), Klhl21 (AGEPHO_R03460, A0A7K7K3N2), Klhl36 (AGEPHO_R05373, A0A7K7K3Y1), Socs5 (AGEPHO_R06341, A0A7K7K403), Tiparp (AGEPHO_R08275, A0A7K7K439), Asb2 (AGEPHO_R05927, A0A7K7K4S9), Cul4b (AGEPHO_R02275, A0A7K7K569), Rad18 (AGEPHO_R12795, A0A7K7K580), Ubr1 (AGEPHO_R04101, A0A7K7K5P4), Rnf152 (AGEPHO_R01987, A0A7K7K6C2), Uhrf2 (AGEPHO_R02289, A0A7K7K6C6), Fbxo43 (AGEPHO_R02378, A0A7K7K6T3), Asb8 (AGEPHO_R06484, A0A7K7K708), Cblb (AGEPHO_R06114, A0A7K7K741), Mkrn1 (AGEPHO_R02386, A0A7K7K789), Cul4a (AGEPHO_R06924, A0A7K7K7D2), Smurf1 (AGEPHO_R06867, A0A7K7K7E1), Asb5 (AGEPHO_R03193, A0A7K7K893), Dtx1 (AGEPHO_R09958, A0A7K7K8V2), Fbxo31 (AGEPHO_R08304, A0A7K7K9F3), Uba6 (AGEPHO_R11882, A0A7K7K9X6), Rnf185 (AGEPHO_R07272, A0A7K7KB15), Dtx4 (AGEPHO_R11275, A0A7K7KB89), Klhl3 (AGEPHO_R10154, A0A7K7KBG1), Mib1 (AGEPHO_R04463, A0A7K7KBJ6), Siah1 (AGEPHO_R06135, A0A7K7KBR6), Spsb1 (AGEPHO_R12157, A0A7K7KBY9), Itch (AGEPHO_R08176, A0A7K7KCL1), Socs3 (AGEPHO_R08885, A0A7K7KCP3), Ube4a (AGEPHO_R10530, A0A7K7KCP8), Ube4b (AGEPHO_R12151, A0A7K7KD65), Spsb3 (AGEPHO_R14577, A0A7K7KDD6), Rnf40_0 (AGEPHO_R14636, A0A7K7KE95), Rnf166 (AGEPHO_R10043, A0A7K7KGB4), Rnf40_1 (AGEPHO_R04326, A0A7K7KGS6), Asb16 (AGEPHO_R14813, A0A7K7KIP5)
